# Peptidoglycan biosynthesis - Megasphaera elsdenii
KEGG pathway med00550
Organism: Megasphaera elsdenii (Prokaryotes > Bacteria > other Bacillota > Megasphaera)
Projected from a reference pathway through KEGG orthologs, so not all of it need apply to this organism.
Class: Metabolism > Glycan biosynthesis and metabolism

Peptidoglycan is a macromolecule made of long aminosugar strands cross-linked by short peptides. It forms the cell wall in bacteria surrounding the cytoplasmic membrane. The glycan strands are typically comprised of repeating N-acetylglucosamine (GlcNAc) and N-acetylmuramic acid (MurNAc) disaccharides. Each MurNAc is linked to a peptide of three to five amino acid residues. Disaccharide subunits are first assembled on the cytoplasmic side of the bacterial membrane on a polyisoprenoid anchor (lipid I and II). Polymerization of disaccharide subunits by transglycosylases and cross-linking of glycan strands by transpeptidases occur on the other side of the membrane. Bacterial cell wall biosynthesis inhibitors form a major class of antibiotics.

Reactions:
UDP-N-acetyl-alpha-D-glucosamine => UDP-N-acetyl-3-(1-carboxyvinyl)-D-glucosamine. Phosphoenolpyruvate + UDP-N-acetyl-alpha-D-glucosamine <=> UDP-N-acetyl-3-(1-carboxyvinyl)-D-glucosamine + Orthophosphate (R00660, EC 2.5.1.7). Catalysed by UDP-N-acetylglucosamine 1-carboxyvinyltransferase: MELS_0908.
UDP-N-acetyl-3-(1-carboxyvinyl)-D-glucosamine => UDP-N-acetylmuramate. UDP-N-acetylmuramate + NAD+ <=> UDP-N-acetyl-3-(1-carboxyvinyl)-D-glucosamine + NADH + H+ (R03191, EC 1.3.1.98). Catalysed by UDP-N-acetylmuramate dehydrogenase: MELS_1495.
UDP-N-acetylmuramate => UDP-N-acetylmuramoyl-L-alanine. ATP + UDP-N-acetylmuramate + L-Alanine <=> ADP + Orthophosphate + UDP-N-acetylmuramoyl-L-alanine (R03193, EC 6.3.2.8). Catalysed by UDP-N-acetylmuramate--alanine ligase: MELS_1168.
UDP-N-acetylmuramoyl-L-alanine => UDP-N-acetylmuramoyl-L-alanyl-D-glutamate. ATP + UDP-N-acetylmuramoyl-L-alanine + D-Glutamate <=> ADP + Orthophosphate + UDP-N-acetylmuramoyl-L-alanyl-D-glutamate (R02783, EC 6.3.2.9). Catalysed by UDP-N-acetylmuramoylalanine--D-glutamate ligase: MELS_1166.
UDP-N-acetylmuramoyl-L-alanyl-gamma-D-glutamyl-L-lysine + D-Alanyl-D-alanine => UDPMurNAc(oyl-L-Ala-D-gamma-Glu-L-Lys-D-Ala-D-Ala). ATP + UDP-N-acetylmuramoyl-L-alanyl-gamma-D-glutamyl-L-lysine + D-Alanyl-D-alanine <=> ADP + Orthophosphate + UDPMurNAc(oyl-L-Ala-D-gamma-Glu-L-Lys-D-Ala-D-Ala) (R04573, EC 6.3.2.10). Catalysed by UDP-N-acetylmuramoyl-tripeptide--D-alanyl-D-alanine ligase: MELS_1164.
UDPMurNAc(oyl-L-Ala-D-gamma-Glu-L-Lys-D-Ala-D-Ala) + di-trans,poly-cis-Undecaprenyl phosphate => MurAc(oyl-L-Ala-D-gamma-Glu-L-Lys-D-Ala-D-Ala)-diphospho-undecaprenol. UDPMurNAc(oyl-L-Ala-D-gamma-Glu-L-Lys-D-Ala-D-Ala) + di-trans,poly-cis-Undecaprenyl phosphate <=> UMP + MurAc(oyl-L-Ala-D-gamma-Glu-L-Lys-D-Ala-D-Ala)-diphospho-undecaprenol (R05629, EC 2.7.8.13). Catalysed by phospho-N-acetylmuramoyl-pentapeptide-transferase: MELS_1165.
MurAc(oyl-L-Ala-D-gamma-Glu-L-Lys-D-Ala-D-Ala)-diphospho-undecaprenol => Undecaprenyl-diphospho-N-acetylmuramoyl-(N-acetylglucosamine)-L-alanyl-gamma-D-glutamyl-L-lysyl-D-alanyl-D-alanine. MurAc(oyl-L-Ala-D-gamma-Glu-L-Lys-D-Ala-D-Ala)-diphospho-undecaprenol + UDP-N-acetyl-alpha-D-glucosamine <=> Undecaprenyl-diphospho-N-acetylmuramoyl-(N-acetylglucosamine)-L-alanyl-gamma-D-glutamyl-L-lysyl-D-alanyl-D-alanine + UDP (R05662, EC 2.4.1.227). Catalysed by UDP-N-acetylglucosamine--N-acetylmuramyl-(pentapeptide) pyrophosphoryl-undecaprenol N-acetylglucosamine transferase: MELS_1167.
UDP-N-acetylmuramoyl-L-alanyl-D-glutamate => UDP-N-acetylmuramoyl-L-alanyl-gamma-D-glutamyl-meso-2,6-diaminopimelate. ATP + UDP-N-acetylmuramoyl-L-alanyl-D-glutamate + meso-2,6-Diaminoheptanedioate <=> ADP + Orthophosphate + UDP-N-acetylmuramoyl-L-alanyl-gamma-D-glutamyl-meso-2,6-diaminopimelate (R02788, EC 6.3.2.13). Catalysed by UDP-N-acetylmuramoyl-L-alanyl-D-glutamate--2,6-diaminopimelate ligase: MELS_1163.
UDP-N-acetylmuramoyl-L-alanyl-gamma-D-glutamyl-meso-2,6-diaminopimelate + D-Alanyl-D-alanine => UDP-N-acetylmuramoyl-L-alanyl-D-glutamyl-6-carboxy-L-lysyl-D-alanyl-D-alanine. ATP + UDP-N-acetylmuramoyl-L-alanyl-gamma-D-glutamyl-meso-2,6-diaminopimelate + D-Alanyl-D-alanine <=> ADP + Orthophosphate + UDP-N-acetylmuramoyl-L-alanyl-D-glutamyl-6-carboxy-L-lysyl-D-alanyl-D-alanine (R04617, EC 6.3.2.10). Catalysed by UDP-N-acetylmuramoyl-tripeptide--D-alanyl-D-alanine ligase: MELS_1164.
UDP-N-acetylmuramoyl-L-alanyl-D-glutamyl-6-carboxy-L-lysyl-D-alanyl-D-alanine + di-trans,poly-cis-Undecaprenyl phosphate => Undecaprenyl-diphospho-N-acetylmuramoyl-L-alanyl-D-glutamyl-meso-2,6-diaminopimeloyl-D-alanyl-D-alanine. UDP-N-acetylmuramoyl-L-alanyl-D-glutamyl-6-carboxy-L-lysyl-D-alanyl-D-alanine + di-trans,poly-cis-Undecaprenyl phosphate <=> UMP + Undecaprenyl-diphospho-N-acetylmuramoyl-L-alanyl-D-glutamyl-meso-2,6-diaminopimeloyl-D-alanyl-D-alanine (R05630, EC 2.7.8.13). Catalysed by phospho-N-acetylmuramoyl-pentapeptide-transferase: MELS_1165.
Undecaprenyl-diphospho-N-acetylmuramoyl-L-alanyl-D-glutamyl-meso-2,6-diaminopimeloyl-D-alanyl-D-alanine => Undecaprenyl-diphospho-N-acetylmuramoyl-(N-acetylglucosamine)-L-alanyl-D-glutamyl-meso-2,6-diaminopimeloyl-D-alanyl-D-alanine. Undecaprenyl-diphospho-N-acetylmuramoyl-L-alanyl-D-glutamyl-meso-2,6-diaminopimeloyl-D-alanyl-D-alanine + UDP-N-acetyl-alpha-D-glucosamine <=> Undecaprenyl-diphospho-N-acetylmuramoyl-(N-acetylglucosamine)-L-alanyl-D-glutamyl-meso-2,6-diaminopimeloyl-D-alanyl-D-alanine + UDP (R05032, EC 2.4.1.227). Catalysed by UDP-N-acetylglucosamine--N-acetylmuramyl-(pentapeptide) pyrophosphoryl-undecaprenol N-acetylglucosamine transferase: MELS_1167.
UDP-N-acetyl-3-(1-carboxyvinyl)-D-glucosamine => UDP-N-acetylmuramate. UDP-N-acetylmuramate + NADP+ <=> UDP-N-acetyl-3-(1-carboxyvinyl)-D-glucosamine + NADPH + H+ (R03192, EC 1.3.1.98). Catalysed by UDP-N-acetylmuramate dehydrogenase: MELS_1495.
D-Alanine <=> D-Alanyl-D-alanine. ATP + 2 D-Alanine <=> ADP + Orthophosphate + D-Alanyl-D-alanine (R01150, EC 6.3.2.4). Catalysed by D-alanine-D-alanine ligase: MELS_1169.
trans,trans-Farnesyl diphosphate => di-trans,poly-cis-Undecaprenyl diphosphate. trans,trans-Farnesyl diphosphate + 8 Isopentenyl diphosphate <=> di-trans,poly-cis-Undecaprenyl diphosphate + 8 Diphosphate (R06447, EC 2.5.1.31). Catalysed by undecaprenyl diphosphate synthase: MELS_1801.
di-trans,poly-cis-Undecaprenyl diphosphate => di-trans,poly-cis-Undecaprenyl phosphate. di-trans,poly-cis-Undecaprenyl diphosphate + H2O <=> di-trans,poly-cis-Undecaprenyl phosphate + Orthophosphate (R05627, EC 3.6.1.27). Catalysed by undecaprenyl-diphosphatase: MELS_0130.

Other genes on the map:
MELS_0032: penicillin-binding protein [K05366; EC 2.4.99.28, 3.4.16.4]
MELS_0222: cell cycle protein [K03588; EC 2.4.99.28]
MELS_1538: rod shape-determining protein RodA [K05837; EC 2.4.99.28]
MELS_1536: penicillin-binding protein 2 [K05515; EC 3.4.16.4]
MELS_0241: D-alanyl-D-alanine carboxypeptidase domain protein [K07258; EC 3.4.16.4]
MELS_0511: serine-type D-Ala-D-Ala carboxypeptidase [K07258; EC 3.4.16.4]
MELS_1335: serine-type D-Ala-D-Ala carboxypeptidase [K07258; EC 3.4.16.4]
